# Brsk1
Organism: Mus musculus (translated from human by orthology)
Identifier: Q5RJI5
Protein name: Serine/threonine-protein kinase BRSK1

Regulation collected from pathway and interaction resources:
Stk11 (Serine/threonine-protein kinase STK11) activates Brsk1 [BEL-Large-Corpus, PhosphoNetworks, PhosphoSite, REACH, SIGNOR, Sparser, Wang, dbPTM, iPTMnet, phosphoELM; PMID 14976552, 27251228, 18339622]
Brsk1 (Serine/threonine-protein kinase BRSK1) acts on Brsk1 [PhosphoSite, iPTMnet; PMID 16630837, 19958286]
Signalling regulators without a cited paper, each acts on Brsk1: Camkk1 [PhosphoSite, iPTMnet, phosphoELM]
Phosphorylation at Thr189 by Stk11 [BEL-Large-Corpus, KEA, PhosphoNetworks, PhosphoSite, REACH, SIGNOR, Sparser, dbPTM, phosphoELM; PMID 14976552, 27251228, 18339622]; Camkk1 [PhosphoSite, phosphoELM]; Brsk1 [PhosphoSite, phosphoELM]
Phosphorylation at Ser193 by Brsk1 [PhosphoSite]